Bacillus subtilis BEST7613

Carbohydrate-active enzymes of this genome, by CAZy family (locus or protein name [GenBank protein]).
Taxonomy ID: 1204343
Lineage: cellular organisms; Bacteria; Bacillati; Bacillota; Bacilli; Caryophanales; Bacillaceae; Bacillus; Bacillus subtilis group; Bacillus subtilis
Glycoside Hydrolases (GH) in 9 proteins; GlycosylTransferases (GT) in 5 proteins; Carbohydrate Esterases (CE) in 3 proteins

GH3 (1): BEST7613_0165 (YbbD; BS642) [BAM49096.1]
GH30 (1): BEST7613_3538 (XynC) [BAM52469.1]
GH38 (1): BEST7613_5707 (Ams1) [BAM54638.1]
GH53 (1): BEST7613_6559 (GanB) [BAM55490.1]
GH57 (3): BEST7613_5687 (fragment) [BAM54618.1]; BEST7613_4460 [BAM53391.1]; BEST7613_5687 (fragment) [BAM54618.1]
GH105 (2): BEST7613_5332 (YteR) [BAM54263.1]; BEST7613_0692 (YesR) [BAM49623.1]
GH171 (1): BEST7613_0164 (YbbC) [BAM49095.1]
GT119 (4): BEST7613_6963 (RodA) [BAM55894.1]; BEST7613_3237 (SpovE) [BAM52168.1]; BEST7613_3200 (FtsW) [BAM52131.1]; BEST7613_6089 (MrdB) [BAM55020.1]
GT121 (1): BEST7613_2853 [BAM51784.1]
CE12 (3): BEST7613_0694 (RhgT) [BAM49625.1]; BEST7613_0699 (YesY) [BAM49630.1]; BEST7613_7065 (YxiM) [BAM55996.1]